# Cell division > cell cycle organisation > cell cycle control

Organism: Solanum lycopersicum
Source: MapMan bin assignment (MapMan store resource 539)

Cell division > cell cycle organisation > cell cycle control > CYCLIN regulatory protein activities (51):
- LOC101265894 (putative cyclin-D6-1)
- LOC101258748 (G2/mitotic-specific cyclin-2)
- LOC101258929 (G2/mitotic-specific cyclin C13-1-like)
- Solyc09g065200
- LOC101263411 (cyclin-D1-1)
- LOC101260979 (cyclin-T1-3)
- LOC543746 (G2/mitotic-specific cyclin S13-7)
- CycA3 (cyclin A3)
- Solyc02g060605
- cycD3 (cyclin D3.1)
- LOC101268514 (cyclin-U2-1)
- Solyc07g066660
- LOC101243868 (cyclin-U4-1)
- Solyc03g120440
- Solyc04g077880
- LOC101250674 (cyclin-D2-2-like)
- LOC101265619 (G2/mitotic-specific cyclin-2-like)
- LOC101260027 (cyclin-D3-3)
- LOC543730 (G2/mitotic-specific cyclin S13-7)
- LOC101255776 (G2/mitotic-specific cyclin C13-1-like)
- LOC101252599 (cyclin-C1-2)
- CYCB1-2 (cyclin-B1-2)
- LOC101258279 (putative cyclin-D6-1)
- CycA1 (cyclin A1)
- Solyc02g061650
- LOC101250904 (cyclin-T1-3)
- cycd3c3 (D-type cyclin-3)
- LOC101252821 (cyclin-L1-1)
- LOC101248769 (cyclin-D2-1)
- LOC101258371 (cyclin-D4-1-like)
- LOC101248768 (cyclin-H1-1)
- Solyc03g006670
- LOC101253308 (G2/mitotic-specific cyclin S13-7-like)
- LOC101258257 (cyclin-J18)
- LOC101248793 (cyclin-U1-1)
- Solyc01g098930
- LOC101246966 (cyclin-H1-1)
- LOC101258635 (putative cyclin-A3-1)
- LOC109118722 (putative cyclin-D7-1)
- CycA2 (cyclin A2)
- LOC101255181 (G2/mitotic-specific cyclin C13-1-like)
- LOC101251921 (cyclin-U4-1)
- LOC101258485 (putative cyclin-T1-1)
- Solyc04g008070
- LOC101248088 (G2/mitotic-specific cyclin-2-like)
- CycB2 (cyclin B2)
- LOC101267465 (protein IN CHLOROPLAST ATPASE BIOGENESIS, chloroplastic)
- LOC101267520 (putative cyclin-A3-1)
- cycd3c2 (D-type cyclin-2)
- Solyc02g064900
- Solyc11g010460

Cell division > cell cycle organisation > cell cycle control > CYCLIN-dependent protein kinase complex (11):
LOC101248452, cdkB1, cdkB2, Solyc12g027870, CDKC, LOC101268768, LOC101252849, cdc2A-2, Solyc05g014760, Solyc08g066330, LOC101253215

Cell division > cell cycle organisation > cell cycle control > CYCLIN-dependent protein kinase inhibitor activities (20):
krp1 krp3 krp4 LOC101250843 LOC101257136 LOC101259393 LOC101259901 LOC101268219 sig1 Solyc03g044480 Solyc03g071710 Solyc05g053050 Solyc06g076060 Solyc06g076310 Solyc09g010730 Solyc09g010980 Solyc09g061280 Solyc10g086450 Solyc11g007860 Solyc11g066000

Cell division > cell cycle organisation > cell cycle control > key regulatory protein (RBR) (1):
RBR1

Cell division > cell cycle organisation > cell cycle control > regulatory checkpoint kinase (WEE1) (1):
- wee1 (protein kinase WEE1)

Cell division > cell cycle organisation > cell cycle control > regulatory protein (FBL17) (2):
LOC101257383, LOC101267447

Cell division > cell cycle organisation > cell cycle control > regulatory helicase (RTEL) (1):
LOC101249902

Cell division > cell cycle organisation > cell cycle control > mobile transcription factor (MYB3R1/R4) (2):
LOC101244454, LOC101259775

Cell division > cell cycle organisation > cell cycle control > MuvB/DREAM regulatory complexes (12):
DP1, LOC101244053, LOC101248386, LOC101249098, LOC101249204, LOC101259362, LOC101259630, LOC101265115, Solyc01g112180, Solyc06g074010, Solyc09g010670, Solyc12g007180

Identifier: 13.2.1
Parent bin: Cell division > cell cycle organisation
Child terms with annotated genes: Cell division > cell cycle organisation > cell cycle control > CYCLIN regulatory protein activities (51); Cell division > cell cycle organisation > cell cycle control > CYCLIN-dependent protein kinase complex (11); Cell division > cell cycle organisation > cell cycle control > CYCLIN-dependent protein kinase inhibitor activities (20); Cell division > cell cycle organisation > cell cycle control > key regulatory protein (RBR) (1); Cell division > cell cycle organisation > cell cycle control > regulatory checkpoint kinase (WEE1) (1); Cell division > cell cycle organisation > cell cycle control > regulatory protein (FBL17) (2); Cell division > cell cycle organisation > cell cycle control > regulatory helicase (RTEL) (1); Cell division > cell cycle organisation > cell cycle control > mobile transcription factor (MYB3R1/R4) (2); Cell division > cell cycle organisation > cell cycle control > MuvB/DREAM regulatory complexes (12)
